Methionine Metabolism in Ancylobacter rudongensis CGMCC 1 1761
Subsystem of EMBL GEMs Ancylobacter rudongensis CGMCC 1 1761, a genome-scale metabolic model of Ancylobacter rudongensis CGMCC 1 1761. It holds 15 reactions and 12 genes.
The model file names no subsystems; reactions are grouped by the subsystem or pathway that their identifiers have in BiGG, VMH, KEGG or MetaCyc, so a group may be only a fragment of its pathway.

- S-Adenosyl-L-homocysteine + H2O <-> Adenosine + L-Homocysteine in the cytosol. Adenosylhomocysteinase (EC 3.3.1.1), encoded by WP_091438681.1.
- 5-Methyltetrahydrofolate + L-Homocysteine -> H+ + L-Methionine + 5,6,7,8-Tetrahydrofolate in the cytosol. Methionine synthase (EC 2.1.1.13), encoded by WP_091436232.1.
- ATP + H2O + L-Methionine -> S-Adenosyl-L-methionine + Phosphate + Diphosphate in the cytosol. Methionine adenosyltransferase (EC 2.5.1.6), encoded by WP_091439844.1.
- Hydrogen peroxide + L-Methionine -> H2O + L-Methionine Sulfoxide in the cytosol. Methionine oxidation (spontaneous), spontaneous (no gene).
- L-Methionine Sulfoxide + Reduced thioredoxin -> H2O + L-Methionine + Oxidized thioredoxin in the cytosol. L-methionine-S-oxide reductase (EC 1.8.4.14), encoded by (WP_091438013.1 and WP_091438947.1) or (WP_091438947.1 and WP_091442337.1).
- Hydrogen peroxide + L-Methionine -> H2O + L-methionine-R-sulfoxide in the cytosol. Methionine oxidation 2 (spontaneous), spontaneous (no gene).
- L-methionine-R-sulfoxide + Reduced thioredoxin -> H2O + L-Methionine + Oxidized thioredoxin in the cytosol. L-methionine-R-sulfoxide reductase (EC 1.8.4.14), encoded by WP_091440755.1 or (WP_091438013.1 and WP_091440755.1) or (WP_091440755.1 and WP_091442337.1).
- 5-Methyltetrahydrofolate + L-Homocysteine -> L-Methionine + 5,6,7,8-Tetrahydrofolate in the cytosol. METS (EC 2.1.1.13), encoded by WP_091436232.1.
- S-Adenosyl-L-homocysteine + H2O -> Adenine + S-Ribosyl-L-homocysteine in the cytosol. S-adenosylhomocysteine nucleosidase (EC 3.2.2.9), encoded by WP_091436603.1.
- Acetyl-CoA + L-Homoserine <-> CoA + O Acetyl L homoserine in the cytosol. Homoserine O trans acetylase (EC 2.3.1.31), encoded by WP_091436356.1 or (WP_091442237.1 and WP_091442240.1).
- Hydrogen sulfide + O Acetyl L homoserine -> Acetate + H+ + L-Homocysteine in the cytosol. O acetylhomoserine  thiol  lyase (EC 2.5.1.49), encoded by WP_091436356.1.
- L-Homoserine + Succinyl-CoA -> CoA + O-Succinyl-L-homoserine in the cytosol. Homoserine O-succinyltransferase (EC 2.3.1.46), no gene assigned.
- L-Cysteine + O-Succinyl-L-homoserine -> L-Cystathionine + H+ + Succinate in the cytosol. O-succinylhomoserine lyase (L-cysteine) (EC 2.5.1.48), encoded by WP_091436356.1.
- L-Cystathionine + H2O -> L-Homocysteine + Ammonium + Pyruvate in the cytosol. Cystathionine b-lyase (EC 4.4.1.8), encoded by WP_091436356.1 or WP_091443135.1.
- Hydrogen sulfide + O-Succinyl-L-homoserine -> H+ + L-Homocysteine + Succinate in the cytosol. O-succinylhomoserine lyase (H2S) (EC 2.5.1.48), encoded by WP_091436356.1.